# Photosynthesis > photophosphorylation > ATP synthase complex > membrane CF0 subcomplex

Organism: Pisum sativum
Source: MapMan bin assignment (PLAZA 5.0)

Photosynthesis > photophosphorylation > ATP synthase complex > membrane CF0 subcomplex > subunit a (11):
Psat0s1586g0120, Psat0s2288g0040, Psat0s2754g0240, Psat0s2961g0080, Psat0s3650g0160, Psat1g003880, Psat2g044440, Psat5g134680, Psat6g219400, Psat7g033680, Psat7g038960

Photosynthesis > photophosphorylation > ATP synthase complex > membrane CF0 subcomplex > subunit b (6):
- Psat0s1586g0080
- Psat0s1586g0120
- Psat0s2288g0080
- Psat0s2754g0200
- Psat1g003840
- Psat6g219360

Photosynthesis > photophosphorylation > ATP synthase complex > membrane CF0 subcomplex > subunit b_ (1):
- Psat2g007880

Photosynthesis > photophosphorylation > ATP synthase complex > membrane CF0 subcomplex > subunit c (10):
- Psat0s1586g0120
- Psat0s2288g0080
- Psat0s2754g0040
- Psat0s2754g0200
- Psat0s5083g0040
- Psat1g003840
- Psat1g099200
- Psat5g134720
- Psat6g219360
- Psat7g033720

Identifier: 1.1.9.1
Parent bin: Photosynthesis > photophosphorylation > ATP synthase complex
Child terms with annotated genes: Photosynthesis > photophosphorylation > ATP synthase complex > membrane CF0 subcomplex > subunit a (11); Photosynthesis > photophosphorylation > ATP synthase complex > membrane CF0 subcomplex > subunit b (6); Photosynthesis > photophosphorylation > ATP synthase complex > membrane CF0 subcomplex > subunit b_ (1); Photosynthesis > photophosphorylation > ATP synthase complex > membrane CF0 subcomplex > subunit c (10)
